Peptidoglycan recycling in Paraplanobispora takensis

Class: Cell wall biogenesis. Proteins placed by automatic annotation (unreviewed entries).

Member: anhydro-N-acetylmuramic acid kinase (EC 2.7.1.170). Genes: anmK (Pta02_40620, A0A8J3SWR3)
  1,6-anhydro-N-acetyl-beta-muramate + ATP + H2O = N-acetyl-D-muramate 6-phosphate + ADP + H(+) [RHEA:24952]
